Organism: Calamus simplicifolius
Source: MapMan bin assignment (PLAZA 5.0)

Genes assigned to this bin (1):
- CALSI_Maker00013099

MapMan bin: RNA biosynthesis > organelle machinery > RNA polymerase activities > plastid-encoded RNA polymerase (PEP) complex > regulatory co-factor components > component TAC5
Identifier: 15.6.1.2.3.1
Parent bin: RNA biosynthesis > organelle machinery > RNA polymerase activities > plastid-encoded RNA polymerase (PEP) complex > regulatory co-factor components
